Pathway: Integrated stress response (ISR) signaling pathway - Helicobacter gastrocanis
KEGG pathway hgs04156
Organism: Helicobacter gastrocanis (Prokaryotes > Bacteria > Campylobacterota > Helicobacter)
Projected from a reference pathway through KEGG orthologs, so not all of it need apply to this organism.
Only part of this genome's gene assignments is listed here.
Class: Cellular Processes > Cell growth and death

Genes:
  dnaK (NHP190003_12240): molecular chaperone DnaK [K04043]
  groL (NHP190003_14190): chaperonin GroEL [K04077; EC 5.6.1.7]
  htpG (NHP190003_10340): molecular chaperone HtpG [K04079]
